Hydrogen sulfide biosynthesis in Pyronema omphalodes CBS 100304

Class: Sulfur metabolism. Proteins placed by automatic annotation (unreviewed entries).

Sub-pathway: sulfite from sulfate
Step 1 of 3: sulfate adenylyltransferase (EC 2.7.7.4); adenylyl-sulfate kinase (EC 2.7.1.25). Genes: MET3 (PCON_10386, U4LPK9)
  sulfate + ATP + H(+) = adenosine 5'-phosphosulfate + diphosphate [RHEA:18133]
  adenosine 5'-phosphosulfate + ATP = 3'-phosphoadenylyl sulfate + ADP + H(+) [RHEA:24152]
Step 2 of 3: adenylyl-sulfate kinase (EC 2.7.1.25). Genes: PCON_08116 (U4LL43)
  adenosine 5'-phosphosulfate + ATP = 3'-phosphoadenylyl sulfate + ADP + H(+) [RHEA:24152]
